Glycolysis in Coprococcus hominis (ex Arizal et al. 2022)

Class: Carbohydrate degradation. Proteins placed by automatic annotation (unreviewed entries).

Sub-pathway: D-glyceraldehyde 3-phosphate and glycerone phosphate from D-glucose
Step 2 of 4: glucose-6-phosphate isomerase (EC 5.3.1.9). Genes: pgi (H9Q76_13430, A0A7G9FMA7)
  alpha-D-glucose 6-phosphate = beta-D-fructose 6-phosphate [RHEA:11816]
Step 3 of 4: diphosphate--fructose-6-phosphate 1-phosphotransferase (EC 2.7.1.90). Genes: pfp (H9Q76_10605, A0A7G9FKU3)
  beta-D-fructose 6-phosphate + diphosphate = beta-D-fructose 1,6-bisphosphate + phosphate + H(+) [RHEA:13613]
Step 3 of 4: 6-phosphofructokinase (EC 2.7.1.11). Genes: H9Q76_11825 (A0A7G9FLF6), pfkA (H9Q76_01430, A0A7G9FN71)
  beta-D-fructose 6-phosphate + ATP = beta-D-fructose 1,6-bisphosphate + ADP + H(+) [RHEA:16109]

Sub-pathway: D-glyceraldehyde 3-phosphate from glycerone phosphate
Step 1 of 1: triose-phosphate isomerase (EC 5.3.1.1). Genes: tpiA (H9Q76_07130, A0A7G9FJ06)
  D-glyceraldehyde 3-phosphate = dihydroxyacetone phosphate [RHEA:18585]

Sub-pathway: pyruvate from D-glyceraldehyde 3-phosphate
Step 2 of 5: phosphoglycerate kinase (EC 2.7.2.3). Genes: pgk (H9Q76_07135, A0A7G9FJ07)
  (2R)-3-phosphoglycerate + ATP = (2R)-3-phospho-glyceroyl phosphate + ADP [RHEA:14801]
Step 3 of 5: phosphoglycerate mutase (2,3-diphosphoglycerate-dependent) (EC 5.4.2.11); phosphoglycerate mutase (2,3-diphosphoglycerate-independent) (EC 5.4.2.12). Genes: gpmI (H9Q76_07070, A0A7G9FIZ4)
  (2R)-2-phosphoglycerate = (2R)-3-phosphoglycerate [RHEA:15901]
Step 4 of 5: phosphopyruvate hydratase (EC 4.2.1.11). Genes: eno (H9Q76_07050, A0A7G9FIZ2), eno (H9Q76_13415, A0A7G9FMA4)
  (2R)-2-phosphoglycerate = phosphoenolpyruvate + H2O [RHEA:10164]
Step 5 of 5: pyruvate kinase (EC 2.7.1.40). Genes: pyk (H9Q76_01235, A0A7G9FN35)
  pyruvate + ATP = phosphoenolpyruvate + ADP + H(+) [RHEA:18157]
